EMBL GEMs Photobacterium halotolerans DSM 18316: Murein Biosynthesis
Organism: Photobacterium halotolerans DSM 18316
12 reactions and 8 genes.
The model file names no subsystems; reactions are grouped by the subsystem or pathway that their identifiers have in BiGG, VMH, KEGG or MetaCyc, so a group may be only a fragment of its pathway.

- H2O + Two linked disacharide pentapeptide and tripeptide murein units (uncrosslinked, middle of chain) → D-Alanine + Two linked disacharide tetrapeptide and tripeptide murein units (uncrosslinked, middle of chain) in the periplasm. Murein D,D-carboxypeptidase (murein5p3p) (periplasm) (EC 3.4.16.4), encoded by WP_027253078.1 or WP_027253798.1.
- H2O + Two linked disacharide tetrapeptide and tripeptide murein units (uncrosslinked, middle of chain) → D-Alanine + Two linked disacharide tripeptide murein units (uncrosslinked, middle of chain) in the periplasm. Murein L,D-carboxypeptidase (murein4p3p) (periplasm) (EC 3.4.17.13), no gene assigned.
- 2 Undecaprenyl-diphospho-N-acetylmuramoyl-(N-acetylglucosamine)-L-ala-D-glu-meso-2,6-diaminopimeloyl-D-ala-D-ala [cytosol] → 2 H+ [cytosol] + 2 Undecaprenyl diphosphate [cytosol] + Two linked disacharide pentapeptide murein units (uncrosslinked, middle of chain) [periplasm]. Murein polymerizing transglycosylase, encoded by WP_027250630.1 or WP_036759994.1 or WP_081669154.1 or (WP_027250630.1 and WP_027253087.1) or (WP_027253087.1 and WP_036759994.1) or (WP_027253087.1 and WP_081669154.1).
- Two linked disacharide pentapeptide murein units (uncrosslinked, middle of chain) → D-Alanine + Two disacharide linked murein units, pentapeptide crosslinked tetrapeptide (A2pm->D-ala) (middle of chain) in the periplasm. Murein crosslinking transpeptidase 1A:(A2pm->D-ala) (periplasm), encoded by WP_027250630.1 or WP_027253801.1 or WP_036759994.1 or WP_051288314.1.
- H2O + Two disacharide linked murein units, pentapeptide crosslinked tetrapeptide (A2pm->D-ala) (middle of chain) → D-Alanine + Two disacharide linked murein units, tetrapeptide corsslinked tetrapeptide (A2pm->D-ala) (middle of chain) in the periplasm. Murein D,D-carboxypeptidase (murein5px4p) (periplasm) (EC 3.4.16.4), encoded by WP_027253078.1 or WP_027253798.1.
- H2O + Two disacharide linked murein units, pentapeptide crosslinked tetrapeptide (A2pm->D-ala) (middle of chain) → D-Alanyl-D-alanine + Two disacharide linked murein units, tripeptide crosslinked tetrapeptide (A2pm->D-ala) (middle of chain) in the periplasm. Murein L,D-carboxypeptidase (murein5px4p) (periplasm) (EC 3.4.17.13), no gene assigned.
- Two linked disacharide pentapeptide murein units (uncrosslinked, middle of chain) → D-Alanyl-D-alanine + Two disacharide linked murein units, pentapeptide corsslinked tripeptide (A2pm->A2pm) (middle of chain) in the periplasm. Murein crosslinking transpeptidase 1B:(A2pm->A2pm) (periplasm), encoded by WP_027250630.1 or WP_036759994.1.
- H2O + Two linked disacharide pentapeptide murein units (uncrosslinked, middle of chain) → D-Alanine + Two linked disacharide pentapeptide and tetrapeptide murein units (uncrosslinked, middle of chain) in the periplasm. Murein D,D-carboxypeptidase (murein5p5p) (periplasm) (EC 3.4.16.4), encoded by WP_027253078.1 or WP_027253798.1.
- H2O + Two linked disacharide pentapeptide and tetrapeptide murein units (uncrosslinked, middle of chain) → D-Alanine + Two linked disacharide tetrapeptide murein units (uncrosslinked, middle of chain) in the periplasm. Murein D,D-carboxypeptidase (murein5p4p) (periplasm) (EC 3.4.16.4), encoded by WP_027253078.1 or WP_027253798.1.
- Undecaprenyl-diphospho-N-acetylmuramoyl-(N-acetylglucosamine)-L-ala-D-glu-meso-2,6-diaminopimeloyl-D-ala-D-ala [cytosol] + Two linked disacharide pentapeptide murein units (uncrosslinked, middle of chain) [periplasm] → H+ [cytosol] + Undecaprenyl diphosphate [cytosol] + Three linked disacharide pentapeptide murein units (uncrosslinked, middle of chain) [periplasm]. Murein polymerizing transglycosylase 2 (three linked units), encoded by WP_027250630.1 or WP_036759994.1 or WP_081669154.1 or (WP_027250630.1 and WP_027253087.1) or (WP_027253087.1 and WP_036759994.1) or (WP_027253087.1 and WP_081669154.1).
- Three linked disacharide pentapeptide murein units (uncrosslinked, middle of chain) → 2 D-Alanine + Three disacharide linked murein units (pentapeptide crosslinked tetrapeptide (A2pm->D-ala) tetrapeptide corsslinked tetrapeptide (A2pm->D-ala)) (middle of chain) in the periplasm. Murein crosslinking transpeptidase 1A:(A2pm->D-ala) (periplasm), encoded by WP_027250630.1 or WP_027253801.1 or WP_036759994.1 or WP_051288314.1.
- H2O + Three disacharide linked murein units (pentapeptide crosslinked tetrapeptide (A2pm->D-ala) tetrapeptide corsslinked tetrapeptide (A2pm->D-ala)) (middle of chain) → D-Alanine + Three disacharide linked murein units (tetrapeptide crosslinked tetrapeptide (A2pm->D-ala) & tetrapeptide corsslinked tetrapeptide (A2pm->D-ala)) (middle of chain) in the periplasm. Murein D,D-carboxypeptidase (murein5px4px4p) (periplasm) (EC 3.4.16.4), encoded by WP_027253078.1 or WP_027253798.1.

Genes: WP_027250630.1, WP_027253801.1, WP_036759994.1, WP_051288314.1, WP_027253078.1, WP_027253798.1, WP_081669154.1, WP_027253087.1